(S)-3-hydroxy-3-methylglutaryl-CoA degradation in Boseongicola aestuarii

Class: Metabolic intermediate metabolism. Proteins placed by automatic annotation (unreviewed entries).

Sub-pathway: acetoacetate from (S)-3-hydroxy-3-methylglutaryl-CoA
Step 1 of 1: hydroxymethylglutaryl-CoA lyase (EC 4.1.3.4). Genes: yngG (BOA8489_02443, A0A238J0R5)
  (3S)-3-hydroxy-3-methylglutaryl-CoA = acetoacetate + acetyl-CoA [RHEA:24404]
